EMBL GEMs Actinomadura atramentaria DSM 43919 SF2197: Transport, Inner Membrane
Organism: Actinomadura atramentaria DSM 43919 SF2197
134 reactions and 87 genes.
The model file names no subsystems; reactions are grouped by the subsystem or pathway that their identifiers have in BiGG, VMH, KEGG or MetaCyc, so a group may be only a fragment of its pathway.

reaction | equation | compartment | EC | gene rule | PMID
12DGR120tipp: 1,2 diacylglycerol transport via flipping (periplasm to cytoplasm, n-C12:0) | 1,2-Diacyl-sn-glycerol (didodecanoyl, n-C12:0) [periplasm] → 1,2-Diacyl-sn-glycerol (didodecanoyl, n-C12:0) [cytosol] | several | - | - | -
12DGR140tipp: 1,2 diacylglycerol transport via flipping (periplasm to cytoplasm, n-C14:0) | 1,2-Diacyl-sn-glycerol (ditetradecanoyl, n-C14:0) [periplasm] → 1,2-Diacyl-sn-glycerol (ditetradecanoyl, n-C14:0) [cytosol] | several | - | - | -
12DGR181tipp: 1,2 diacylglycerol transport via flipping (periplasm to cytoplasm, n-C18:1) | 1,2-Diacyl-sn-glycerol (dioctadec-11-enoyl, n-C18:1) [periplasm] → 1,2-Diacyl-sn-glycerol (dioctadec-11-enoyl, n-C18:1) [cytosol] | several | - | - | -
2AGPE120tipp: 2-Acyl-sn-glycero-3-phosphoethanolamine (n-C12:0) transporter via facilitated diffusion (periplasm) | 2-Acyl-sn-glycero-3-phosphoethanolamine (n-C12:0) [periplasm] → 2-Acyl-sn-glycero-3-phosphoethanolamine (n-C12:0) [cytosol] | several | - | - | -
2AGPE140tipp: 2-Acyl-sn-glycero-3-phosphoethanolamine (n-C14:0) transporter via facilitated diffusion (periplasm) | 2-Acyl-sn-glycero-3-phosphoethanolamine (n-C14:0) [periplasm] → 2-Acyl-sn-glycero-3-phosphoethanolamine (n-C14:0) [cytosol] | several | - | - | -
2AGPE141tipp: 2-Acyl-sn-glycero-3-phosphoethanolamine (n-C14:1) transporter via facilitated diffusion (periplasm) | 2-Acyl-sn-glycero-3-phosphoethanolamine (n-C14:1) [periplasm] → 2-Acyl-sn-glycero-3-phosphoethanolamine (n-C14:1) [cytosol] | several | - | - | -
2AGPE160tipp: 2-Acyl-sn-glycero-3-phosphoethanolamine (n-C16:0) transporter via facilitated diffusion (periplasm) | 2-Acyl-sn-glycero-3-phosphoethanolamine (n-C16:0) [periplasm] → 2-Acyl-sn-glycero-3-phosphoethanolamine (n-C16:0) [cytosol] | several | - | - | -
2AGPE161tipp: 2-Acyl-sn-glycero-3-phosphoethanolamine (n-C16:1) transporter via facilitated diffusion (periplasm) | 2-Acyl-sn-glycero-3-phosphoethanolamine (n-C16:1) [periplasm] → 2-Acyl-sn-glycero-3-phosphoethanolamine (n-C16:1) [cytosol] | several | - | - | -
2AGPE180tipp: 2-Acyl-sn-glycero-3-phosphoethanolamine (n-C18:0) transporter via facilitated diffusion (periplasm) | 2-Acyl-sn-glycero-3-phosphoethanolamine (n-C18:0) [periplasm] → 2-Acyl-sn-glycero-3-phosphoethanolamine (n-C18:0) [cytosol] | several | - | - | -
2AGPE181tipp: 2-Acyl-sn-glycero-3-phosphoethanolamine (n-C18:1) transporter via facilitated diffusion (periplasm) | 2-Acyl-sn-glycero-3-phosphoethanolamine (n-C18:1) [periplasm] → 2-Acyl-sn-glycero-3-phosphoethanolamine (n-C18:1) [cytosol] | several | - | - | -
2AGPG120tipp: 2-Acyl-sn-glycero-3-phosphoglycerol (n-C12:0) transporter via facilitated diffusion (periplasm) | 2-Acyl-sn-glycero-3-phosphoglycerol (n-C12:0) [periplasm] → 2-Acyl-sn-glycero-3-phosphoglycerol (n-C12:0) [cytosol] | several | - | - | -
2AGPG140tipp: 2-Acyl-sn-glycero-3-phosphoglycerol (n-C14:0) transporter via facilitated diffusion (periplasm) | 2-Acyl-sn-glycero-3-phosphoglycerol (n-C14:0) [periplasm] → 2-Acyl-sn-glycero-3-phosphoglycerol (n-C14:0) [cytosol] | several | - | - | -
2AGPG141tipp: 2-Acyl-sn-glycero-3-phosphoglycerol (n-C14:1) transporter via facilitated diffusion (periplasm) | 2-Acyl-sn-glycero-3-phosphoglycerol (n-C14:1) [periplasm] → 2-Acyl-sn-glycero-3-phosphoglycerol (n-C14:1) [cytosol] | several | - | - | -
2AGPG160tipp: 2-Acyl-sn-glycero-3-phosphoglycerol (n-C16:0) transporter via facilitated diffusion (periplasm) | 2-Acyl-sn-glycero-3-phosphoglycerol (n-C16:0) [periplasm] → 2-Acyl-sn-glycero-3-phosphoglycerol (n-C16:0) [cytosol] | several | - | - | -
2AGPG161tipp: 2-Acyl-sn-glycero-3-phosphoglycerol (n-C16:1) transporter via facilitated diffusion (periplasm) | 2-Acyl-sn-glycero-3-phosphoglycerol (n-C16:1) [periplasm] → 2-Acyl-sn-glycero-3-phosphoglycerol (n-C16:1) [cytosol] | several | - | - | -
2AGPG180tipp: 2-Acyl-sn-glycero-3-phosphoglycerol (n-C18:0) transporter via facilitated diffusion (periplasm) | 2-Acyl-sn-glycero-3-phosphoglycerol (n-C18:0) [periplasm] → 2-Acyl-sn-glycero-3-phosphoglycerol (n-C18:0) [cytosol] | several | - | - | -
2AGPG181tipp: 2-Acyl-sn-glycero-3-phosphoglycerol (n-C18:1) transporter via facilitated diffusion (periplasm) | 2-Acyl-sn-glycero-3-phosphoglycerol (n-C18:1) [periplasm] → 2-Acyl-sn-glycero-3-phosphoglycerol (n-C18:1) [cytosol] | several | - | - | -
2DHGLCNkt_tpp: 2DHGLCNkt tpp | H+ [periplasm] + 2-Dehydro-D-gluconate [periplasm] → H+ [cytosol] + 2-Dehydro-D-gluconate [cytosol] | several | - | - | -
3MBt2pp: H+/Isovalerate symport (periplasm) | H+ [periplasm] + 3-Methylbutanoic acid [periplasm] → H+ [cytosol] + 3-Methylbutanoic acid [cytosol] | several | - | WP_019630845.1 or WP_019632735.1 | -
3MBt4pp: Na+/Isovalerate symport (periplasm) | Sodium [periplasm] + 3-Methylbutanoic acid [periplasm] → Sodium [cytosol] + 3-Methylbutanoic acid [cytosol] | several | - | WP_019630845.1 or WP_019632735.1 | -
4HBALDt2pp: 4-hydroxybenzoaldehyde transport in via proton symport  (periplasm) | H+ [periplasm] + 4-Hydroxybenzaldehyde [periplasm] → H+ [cytosol] + 4-Hydroxybenzaldehyde [cytosol] | several | - | - | -
4HOXPACt2pp: 4 hydroxyphenylacetate transport in via proton symport periplasm | H+ [periplasm] + 4-Hydroxyphenylacetate [periplasm] → H+ [cytosol] + 4-Hydroxyphenylacetate [cytosol] | several | - | WP_026341679.1 | -
4HTHRtrpp: 4-hydroxy-L-threonine transport | H+ [periplasm] + 4-Hydroxy-L-threonine [periplasm] ⇌ 4-Hydroxy-L-threonine [cytosol] + H+ [cytosol] | several | - | - | -
ACMUMptspp: N-acetylmuramate transport via PEP:Pyr PTS (periplasm) | Phosphoenolpyruvate [cytosol] + N-Acetylmuramate [periplasm] → N-acetylmuramate 6-phosphate [cytosol] + Pyruvate [cytosol] | several | - | - | -
PYRt2rpp: Pyruvate reversible transport via proton symport (periplasm) | H+ [periplasm] + Pyruvate [periplasm] ⇌ H+ [cytosol] + Pyruvate [cytosol] | several | - | WP_019630845.1 or WP_019632735.1 | -
ACt2rpp: Acetate reversible transport via proton symport (periplasm) | Acetate [periplasm] + H+ [periplasm] ⇌ Acetate [cytosol] + H+ [cytosol] | several | - | WP_019630845.1 or WP_019632735.1 | -
ACt4pp: Na+/Acetate symport (periplasm) | Acetate [periplasm] + Sodium [periplasm] ⇌ Acetate [cytosol] + Sodium [cytosol] | several | - | WP_019630845.1 or WP_019632735.1 | -
ADEt2rpp: Adenine transport via proton symport (reversible) (periplasm) | Adenine [periplasm] + H+ [periplasm] ⇌ Adenine [cytosol] + H+ [cytosol] | several | - | WP_019630948.1 | -
ALAALAabcpp: D-alanyl-D-alanine (DalaDala) transport via ABC system (periplasm) | ATP [cytosol] + H2O [cytosol] + D-Alanyl-D-alanine [periplasm] → ADP [cytosol] + D-Alanyl-D-alanine [cytosol] + H+ [cytosol] + Phosphate [cytosol] | several | - | (WP_019629797.1 and WP_019633833.1 and WP_019633834.1 and WP_026341416.1 and WP_084693152.1) or (WP_019630324.1 and WP_019633831.1 and WP_019633833.1 and WP_019633834.1 and WP_051107958.1) or (WP_019630324.1 and WP_019633833.1 and WP_019633834.1 and WP_026341416.1 and WP_051107958.1) or (WP_019630324.1 and WP_019633833.1 and WP_019633834.1 and WP_026341416.1 and WP_084693152.1) or (WP_019631444.1 and WP_019633833.1 and WP_019633834.1 and WP_026341416.1 and WP_051107958.1) | -
ARBt3ipp: L-arabinose transport via proton antiport (periplasm) | L-Arabinose [cytosol] + H+ [periplasm] → H+ [cytosol] + L-Arabinose [periplasm] | several | - | WP_019632297.1 | -
ARGabcpp: L-arginine transport via ABC system (periplasm) | ATP [cytosol] + H2O [cytosol] + L-Arginine [periplasm] → ADP [cytosol] + L-Arginine [cytosol] + H+ [cytosol] + Phosphate [cytosol] | several | 3.6.3.21 | WP_019633221.1 and WP_019633222.1 | -
ARGAGMt7pp: Arginine/agmatine antiport (periplasm) | Agmatine [cytosol] + L-Arginine [periplasm] ⇌ L-Arginine [cytosol] + Agmatine [periplasm] | several | - | WP_019633762.1 | -
ASO3t4pp: Arsenite transporter via sodium antiport (periplasm) | Arsenite [cytosol] + Sodium [periplasm] → Sodium [cytosol] + Arsenite [periplasm] | several | - | WP_084693259.1 | -
ASO3t8pp: Arsenite efflux via ATP hydrolysis (periplasm) | Arsenite [cytosol] + ATP [cytosol] + H2O [cytosol] → ADP [cytosol] + H+ [cytosol] + Phosphate [cytosol] + Arsenite [periplasm] | several | 3.6.3.16 | WP_019630649.1 | -
BUTSO3abcpp: Butanesulfonate transport via ABC system (periplasm) | ATP [cytosol] + H2O [cytosol] + Butanesulfonate [periplasm] → ADP [cytosol] + Butanesulfonate [cytosol] + H+ [cytosol] + Phosphate [cytosol] | several | - | (WP_019630148.1 and WP_019630149.1 and WP_019631531.1) or (WP_019630148.1 and WP_019630149.1 and WP_019634132.1) or (WP_019630152.1 and WP_019630159.1 and WP_019631527.1) | -
BUTt2rpp: Butyrate transport via proton symport, reversible (periplasm) | Butyrate (n-C4:0) [periplasm] + H+ [periplasm] ⇌ Butyrate (n-C4:0) [cytosol] + H+ [cytosol] | several | - | WP_019630845.1 or WP_019632735.1 | -
BUTt4pp: Butyrate transport via sodium symport (periplasm) | Butyrate (n-C4:0) [periplasm] + Sodium [periplasm] → Butyrate (n-C4:0) [cytosol] + Sodium [cytosol] | several | - | WP_019630845.1 or WP_019632735.1 | -
BZALCt2pp: Benzyl alcohol transport in via proton symport (periplasm) | H+ [periplasm] + Benzyl alcohol [periplasm] → H+ [cytosol] + Benzyl alcohol [cytosol] | several | - | - | -
BZt1pp: Benzoate transport in via proton symport (periplasm) | H+ [periplasm] + Benzoate [periplasm] → H+ [cytosol] + Benzoate [cytosol] | several | - | WP_033323276.1 | -
CA2abcpp: Calcium transport via ABC system (periplasm) | ATP [cytosol] + H2O [cytosol] + Calcium [periplasm] → ADP [cytosol] + Calcium [cytosol] + H+ [cytosol] + Phosphate [cytosol] | several | 3.6.3.8 | WP_019629036.1 | -
CGLYabcpp: L-Cysteinylglycine (Cys-Gly) transport via ABC system (periplasm) | ATP [cytosol] + H2O [cytosol] + Cys-Gly [periplasm] → ADP [cytosol] + Cys-Gly [cytosol] + H+ [cytosol] + Phosphate [cytosol] | several | - | (WP_019629797.1 and WP_019633833.1 and WP_019633834.1 and WP_026341416.1 and WP_084693152.1) or (WP_019630324.1 and WP_019633831.1 and WP_019633833.1 and WP_019633834.1 and WP_051107958.1) or (WP_019630324.1 and WP_019633833.1 and WP_019633834.1 and WP_026341416.1 and WP_051107958.1) or (WP_019630324.1 and WP_019633833.1 and WP_019633834.1 and WP_026341416.1 and WP_084693152.1) or (WP_019631444.1 and WP_019633833.1 and WP_019633834.1 and WP_026341416.1 and WP_051107958.1) | -
CHLabcpp: Choline transport via ABC system (periplasm) | ATP [cytosol] + H2O [cytosol] + Choline [periplasm] → ADP [cytosol] + Choline [cytosol] + H+ [cytosol] + Phosphate [cytosol] | several | - | WP_019629818.1 and WP_019629820.1 and WP_019629821.1 | -
CO2tpp: CO2 transporter via diffusion (periplasm) | CO2 [periplasm] ⇌ CO2 [cytosol] | several | - | none (spontaneous) | -
CRNabcpp: L-carnitine transport via ABC system (periplasm) | ATP [cytosol] + H2O [cytosol] + L-Carnitine [periplasm] → ADP [cytosol] + L-Carnitine [cytosol] + H+ [cytosol] + Phosphate [cytosol] | several | - | WP_019629818.1 and WP_019629820.1 and WP_019629821.1 | -
CRNt2rpp: L-carnitine outward transport (H+ antiport) | L-Carnitine [periplasm] + H+ [periplasm] ⇌ L-Carnitine [cytosol] + H+ [cytosol] | several | - | WP_019630107.1 | -
CRNDt2rpp: D-carnitine outward transport (H+ antiport) | D-Carnitine [periplasm] + H+ [periplasm] ⇌ D-Carnitine [cytosol] + H+ [cytosol] | several | - | WP_019630107.1 | -
CTBTabcpp: Crotonobetaine transport via ABC system (periplasm) | ATP [cytosol] + H2O [cytosol] + Crotonobetaine [periplasm] → ADP [cytosol] + Crotonobetaine [cytosol] + H+ [cytosol] + Phosphate [cytosol] | several | - | - | -
CTBTt2rpp: Cronobetaine outward transport (H+ antiport) | Crotonobetaine [periplasm] + H+ [periplasm] ⇌ Crotonobetaine [cytosol] + H+ [cytosol] | several | - | WP_019630107.1 | -
CUabcpp: Copper transport via ABC system (periplasm) | ATP [cytosol] + H2O [cytosol] + Cu2+ [periplasm] → ADP [cytosol] + Cu2+ [cytosol] + H+ [cytosol] + Phosphate [cytosol] | several | 3.6.3.4 | WP_019630523.1 and WP_019633908.1 and WP_019633909.1 | -
DARBt3ipp: D-arabinose transport via proton antiport (periplasm) | H+ [periplasm] + D Arabinose [cytosol] → H+ [cytosol] + D Arabinose [periplasm] | several | - | WP_019632297.1 or WP_019634199.1 | -
ETHSO3abcpp: Ethanesulfonate transport via ABC system (periplasm) | ATP [cytosol] + H2O [cytosol] + Ethanesulfonate [periplasm] → ADP [cytosol] + Ethanesulfonate [cytosol] + H+ [cytosol] + Phosphate [cytosol] | several | - | (WP_019630143.1 and WP_019630145.1 and WP_019634801.1) or (WP_019630148.1 and WP_019630149.1 and WP_019631531.1) or (WP_019630148.1 and WP_019630149.1 and WP_019634132.1) | -
ETOHtrpp: Ethanol reversible transport via diffusion (periplasm) | Ethanol [periplasm] ⇌ Ethanol [cytosol] | several | - | none (spontaneous) | -
FE2Gabcpp: Iron (II) transport via ABC system (GTP) (periplasm) | GTP [cytosol] + H2O [cytosol] + Fe2+ [periplasm] → Fe2+ [cytosol] + GDP [cytosol] + H+ [cytosol] + Phosphate [cytosol] | several | - | WP_019633925.1 | -
FE3Gabcpp: Iron (III) transport via ABC system (GTP) (periplasm) | GTP [cytosol] + H2O [cytosol] + Fe3+ [periplasm] → Fe3+ [cytosol] + GDP [cytosol] + H+ [cytosol] + Phosphate [cytosol] | several | - | WP_019633925.1 | -
FEENTER2tpp: Enterochelin transport2 via ABC system periplasm | ATP [cytosol] + Enterochelin [cytosol] + H2O [cytosol] → ADP [cytosol] + H+ [cytosol] + Phosphate [cytosol] + Enterochelin [periplasm] | several | - | WP_019630162.1 | -
FEENTERtpp: Enterochelin transport (secretion) | Enterochelin [cytosol] + H+ [periplasm] → H+ [cytosol] + Enterochelin [periplasm] | several | - | WP_084693057.1 | -
GALt2pp: D-galactose transport in via proton symport (periplasm) | D-Galactose [periplasm] + H+ [periplasm] → D-Galactose [cytosol] + H+ [cytosol] | several | - | WP_084693274.1 | -
GALURt2rpp: D-galacturonate transport via proton symport, reversible (periplasm) | D-Galacturonate [periplasm] + H+ [periplasm] ⇌ D-Galacturonate [cytosol] + H+ [cytosol] | several | - | WP_019633327.1 | -
GLCt2pp: D-glucose transport in via proton symport (periplasm) | D-Glucose [periplasm] + H+ [periplasm] → D-Glucose [cytosol] + H+ [cytosol] | several | - | WP_019634456.1 or WP_084693274.1 | -
GLCURt2rpp: D-glucuronate transport via proton symport, reversible (periplasm) | D-Glucuronate [periplasm] + H+ [periplasm] ⇌ D-Glucuronate [cytosol] + H+ [cytosol] | several | - | WP_019633327.1 | -
GLYBabcpp: Glycine betaine transport via ABC system (periplasm) | ATP [cytosol] + H2O [cytosol] + Glycine betaine [periplasm] → ADP [cytosol] + Glycine betaine [cytosol] + H+ [cytosol] + Phosphate [cytosol] | several | - | WP_019629818.1 and WP_019629820.1 and WP_019629821.1 | -
GLYBt2pp: Glycine betaine transport via proton symport (periplasm) | Glycine betaine [periplasm] + H+ [periplasm] → Glycine betaine [cytosol] + H+ [cytosol] | several | - | WP_019630107.1 | -
GLYCLTt2rpp: Glycolate transport via proton symport, reversible (periplasm) | Glycolate [periplasm] + H+ [periplasm] ⇌ Glycolate [cytosol] + H+ [cytosol] | several | - | - | -
GLYCLTt4pp: Glycolate transport via sodium symport (periplasm) | Glycolate [periplasm] + Sodium [periplasm] → Glycolate [cytosol] + Sodium [cytosol] | several | - | WP_019630845.1 | -
GLYCtpp: Glycerol transport via channel (periplasm) | Glycerol [cytosol] ⇌ Glycerol [periplasm] | several | - | none (spontaneous) | -
H2Otpp: H2O transport via diffusion (periplasm) | H2O [periplasm] ⇌ H2O [cytosol] | several | - | WP_019634405.1 (can also be spontaneous) | -
H2tpp: Hydrogen transport diffusion (periplasm) | H2 [periplasm] ⇌ H2 [cytosol] | several | - | none (spontaneous) | -
HCINNMt2rpp: 3-hydroxycinnamic acid transport via proton symport, reversible (periplasm) | 3-hydroxycinnamic acid [periplasm] + H+ [periplasm] ⇌ 3-hydroxycinnamic acid [cytosol] + H+ [cytosol] | several | - | WP_019631798.1 or WP_019633593.1 or WP_084693274.1 | -
HEXt2rpp: Hexanoate transport via proton symport, reversible (periplasm) | H+ [periplasm] + Hexanoate (n-C6:0) [periplasm] ⇌ H+ [cytosol] + Hexanoate (n-C6:0) [cytosol] | several | - | - | -
HISabcpp: L-histidine transport via ABC system (periplasm) | ATP [cytosol] + H2O [cytosol] + L-Histidine [periplasm] → ADP [cytosol] + H+ [cytosol] + L-Histidine [cytosol] + Phosphate [cytosol] | several | 3.6.3.21 | WP_019633221.1 and WP_019633222.1 | -
HISt2rpp: L-histidine reversible transport via proton symport (periplasm) | H+ [periplasm] + L-Histidine [periplasm] ⇌ H+ [cytosol] + L-Histidine [cytosol] | several | - | WP_019634423.1 | -
ILEabcpp: L-isoleucine transport via ABC system (periplasm) | ATP [cytosol] + H2O [cytosol] + L-Isoleucine [periplasm] → ADP [cytosol] + H+ [cytosol] + L-Isoleucine [cytosol] + Phosphate [cytosol] | several | - | (WP_019629737.1 and WP_019629739.1 and WP_019630362.1 and WP_019630661.1 and WP_019630662.1) or (WP_019629740.1 and WP_019630662.1 and WP_026341269.1 and WP_026341270.1 and WP_084693175.1) | -
ISETACabcpp: Isethionate transport via ABC system (periplasm) | ATP [cytosol] + H2O [cytosol] + Isethionic acid [periplasm] → ADP [cytosol] + H+ [cytosol] + Isethionic acid [cytosol] + Phosphate [cytosol] | several | - | (WP_019630143.1 and WP_019630145.1 and WP_019634801.1) or (WP_019630148.1 and WP_019630149.1 and WP_019631531.1) or (WP_019630148.1 and WP_019630149.1 and WP_019634132.1) or (WP_019630152.1 and WP_019630159.1 and WP_019631527.1) | -
LCTSt3ipp: Lactose transport via proton aniport (periplasm) | Lactose [cytosol] + H+ [periplasm] → H+ [cytosol] + Lactose [periplasm] | several | - | WP_019632297.1 | -
LEUabcpp: L-leucine transport via ABC system (periplasm) | ATP [cytosol] + H2O [cytosol] + L-Leucine [periplasm] → ADP [cytosol] + H+ [cytosol] + L-Leucine [cytosol] + Phosphate [cytosol] | several | - | (WP_019629740.1 and WP_019630662.1 and WP_026341269.1 and WP_084693175.1) or (WP_019629737.1 and WP_019629739.1 and WP_019630362.1 and WP_019630661.1 and WP_019630662.1) or (WP_019629740.1 and WP_019630662.1 and WP_026341269.1 and WP_026341270.1 and WP_084693175.1) | -
MEOHtrpp: Methanol reversible transport via diffusion (periplasm) | Methanol [periplasm] ⇌ Methanol [cytosol] | several | - | none (spontaneous) | -
METabcpp: L-methionine transport via ABC system (periplasm) | ATP [cytosol] + H2O [cytosol] + L-Methionine [periplasm] → ADP [cytosol] + H+ [cytosol] + L-Methionine [cytosol] + Phosphate [cytosol] | several | - | WP_019631129.1 and WP_019631130.1 | -
MSO3abcpp: Methanesulfonate transport via ABC system (periplasm) | ATP [cytosol] + H2O [cytosol] + Methanesulfonate [periplasm] → ADP [cytosol] + H+ [cytosol] + Methanesulfonate [cytosol] + Phosphate [cytosol] | several | - | (WP_019630143.1 and WP_019630145.1 and WP_019634801.1) or (WP_019630148.1 and WP_019630149.1 and WP_019631531.1) or (WP_019630148.1 and WP_019630149.1 and WP_019634132.1) | -
NO3t2pp: Nitrate transport in via proton symport (periplasm) | H+ [periplasm] + Nitrate [periplasm] → H+ [cytosol] + Nitrate [cytosol] | several | - | - | -
OAAt2_2pp: Oxaloacetate transport via proton symport 2 H  periplasm | 2 H+ [periplasm] + Oxaloacetate [periplasm] → 2 H+ [cytosol] + Oxaloacetate [cytosol] | several | - | WP_019633758.1 | -
OXFOt4pp: Oxalate:Formate antiporter (periplasm) | Formate [cytosol] + Oxalate [periplasm] ⇌ Oxalate [cytosol] + Formate [periplasm] | several | - | WP_019631931.1 | -
PA120abcpp: Phosphatidate transport via ABC system (n-C12:0, periplasm) | ATP [cytosol] + H2O [cytosol] + 1,2-didodecanoyl-sn-glycerol 3-phosphate [cytosol] → ADP [cytosol] + H+ [cytosol] + Phosphate [cytosol] + 1,2-didodecanoyl-sn-glycerol 3-phosphate [periplasm] | several | - | WP_019633781.1 | -
PA140abcpp: Phosphatidate transport via ABC system (n-C14:0, periplasm) | ATP [cytosol] + H2O [cytosol] + 1,2-ditetradecanoyl-sn-glycerol 3-phosphate [cytosol] → ADP [cytosol] + H+ [cytosol] + Phosphate [cytosol] + 1,2-ditetradecanoyl-sn-glycerol 3-phosphate [periplasm] | several | - | WP_019633781.1 | -
PA181abcpp: Phosphatidate transport via ABC system (n-C18:1, periplasm) | ATP [cytosol] + H2O [cytosol] + 1,2-dioctadec-11-enoyl-sn-glycerol 3-phosphate [cytosol] → ADP [cytosol] + H+ [cytosol] + Phosphate [cytosol] + 1,2-dioctadec-11-enoyl-sn-glycerol 3-phosphate [periplasm] | several | - | WP_019633781.1 | -
PACt3: Phenylacetic acid transport via sodium symport MSF | Sodium [periplasm] + Phenylacetic acid [periplasm] ⇌ Sodium [cytosol] + Phenylacetic acid [cytosol] | several | - | - | -
PE120abcpp: Phosphatidylethanolamine transport via ABC system (n-C12:0, periplasm) | ATP [cytosol] + H2O [cytosol] + Phosphatidylethanolamine (didodecanoyl, n-C12:0) [cytosol] → ADP [cytosol] + H+ [cytosol] + Phosphate [cytosol] + Phosphatidylethanolamine (didodecanoyl, n-C12:0) [periplasm] | several | - | WP_019630688.1 or WP_019633781.1 | -
PE140abcpp: Phosphatidylethanolamine transport via ABC system (n-C14:0, periplasm) | ATP [cytosol] + H2O [cytosol] + Phosphatidylethanolamine (ditetradecanoyl, n-C14:0) [cytosol] → ADP [cytosol] + H+ [cytosol] + Phosphate [cytosol] + Phosphatidylethanolamine (ditetradecanoyl, n-C14:0) [periplasm] | several | - | WP_019633781.1 | -
PE141abcpp: Phosphatidylethanolamine transport via ABC system (n-C14:1, periplasm) | ATP [cytosol] + H2O [cytosol] + Phosphatidylethanolamine (ditetradec-7-enoyl, n-C14:1) [cytosol] → ADP [cytosol] + H+ [cytosol] + Phosphate [cytosol] + Phosphatidylethanolamine (ditetradec-7-enoyl, n-C14:1) [periplasm] | several | - | WP_019633781.1 | -
PE160abcpp: Phosphatidylethanolamine transport via ABC system (n-C16:0, periplasm) | ATP [cytosol] + H2O [cytosol] + Phosphatidylethanolamine (dihexadecanoyl, n-C16:0) [cytosol] → ADP [cytosol] + H+ [cytosol] + Phosphate [cytosol] + Phosphatidylethanolamine (dihexadecanoyl, n-C16:0) [periplasm] | several | - | WP_019630688.1 or WP_019633781.1 | -
PE161abcpp: Phosphatidylethanolamine transport via ABC system (n-C16:1, periplasm) | ATP [cytosol] + H2O [cytosol] + Phosphatidylethanolamine (dihexadec-9enoyl, n-C16:1) [cytosol] → ADP [cytosol] + H+ [cytosol] + Phosphate [cytosol] + Phosphatidylethanolamine (dihexadec-9enoyl, n-C16:1) [periplasm] | several | - | WP_019630688.1 or WP_019633781.1 | -
PE180abcpp: Phosphatidylethanolamine transport via ABC system (n-C18:0, periplasm) | ATP [cytosol] + H2O [cytosol] + Phosphatidylethanolamine (dioctadecanoyl, n-C18:0) [cytosol] → ADP [cytosol] + H+ [cytosol] + Phosphate [cytosol] + Phosphatidylethanolamine (dioctadecanoyl, n-C18:0) [periplasm] | several | - | WP_019630688.1 or WP_019633781.1 | -
PE181abcpp: Phosphatidylethanolamine transport via ABC system (n-C18:1, periplasm) | ATP [cytosol] + H2O [cytosol] + Phosphatidylethanolamine (dioctadec-11-enoyl, n-C18:1) [cytosol] → ADP [cytosol] + H+ [cytosol] + Phosphate [cytosol] + Phosphatidylethanolamine (dioctadec-11-enoyl, n-C18:1) [periplasm] | several | - | WP_019630688.1 or WP_019633781.1 | -
PG120abcpp: Phosphatidylglycerol transport via ABC system (n-C12:0, periplasm) | ATP [cytosol] + H2O [cytosol] + Phosphatidylglycerol (didodecanoyl, n-C12:0) [cytosol] → ADP [cytosol] + H+ [cytosol] + Phosphate [cytosol] + Phosphatidylglycerol (didodecanoyl, n-C12:0) [periplasm] | several | - | WP_019633781.1 | -
PG140abcpp: Phosphatidylglycerol transport via ABC system (n-C14:0, periplasm) | ATP [cytosol] + H2O [cytosol] + Phosphatidylglycerol (ditetradecanoyl, n-C14:0) [cytosol] → ADP [cytosol] + H+ [cytosol] + Phosphate [cytosol] + Phosphatidylglycerol (ditetradecanoyl, n-C14:0) [periplasm] | several | - | WP_019633781.1 | -
PG141abcpp: Phosphatidylglycerol transport via ABC system (n-C14:1, periplasm) | ATP [cytosol] + H2O [cytosol] + Phosphatidylglycerol (ditetradec-7-enoyl, n-C14:1) [cytosol] → ADP [cytosol] + H+ [cytosol] + Phosphate [cytosol] + Phosphatidylglycerol (ditetradec-7-enoyl, n-C14:1) [periplasm] | several | - | WP_019633781.1 | -
PG160abcpp: Phosphatidylglycerol transport via ABC system (n-C16:0, periplasm) | ATP [cytosol] + H2O [cytosol] + Phosphatidylglycerol (dihexadecanoyl, n-C16:0) [cytosol] → ADP [cytosol] + H+ [cytosol] + Phosphate [cytosol] + Phosphatidylglycerol (dihexadecanoyl, n-C16:0) [periplasm] | several | - | WP_019633781.1 | -
PG161abcpp: Phosphatidylglycerol transport via ABC system (n-C16:1, periplasm) | ATP [cytosol] + H2O [cytosol] + Phosphatidylglycerol (dihexadec-9-enoyl, n-C16:1) [cytosol] → ADP [cytosol] + H+ [cytosol] + Phosphate [cytosol] + Phosphatidylglycerol (dihexadec-9-enoyl, n-C16:1) [periplasm] | several | - | WP_019633781.1 | -
PG180abcpp: Phosphatidylglycerol transport via ABC system (n-C18:0, periplasm) | ATP [cytosol] + H2O [cytosol] + Phosphatidylglycerol (dioctadecanoyl, n-C18:0) [cytosol] → ADP [cytosol] + H+ [cytosol] + Phosphate [cytosol] + Phosphatidylglycerol (dioctadecanoyl, n-C18:0) [periplasm] | several | - | WP_019633781.1 | -
PG181abcpp: Phosphatidylglycerol transport via ABC system (n-C18:1, periplasm) | ATP [cytosol] + H2O [cytosol] + Phosphatidylglycerol (dioctadec-11-enoyl, n-C18:1) [cytosol] → ADP [cytosol] + H+ [cytosol] + Phosphate [cytosol] + Phosphatidylglycerol (dioctadec-11-enoyl, n-C18:1) [periplasm] | several | - | WP_019633781.1 | -
PGP160abcpp: Phosphatidylglycerophosphate transport via ABC system (n-C16:0, periplasm) | ATP [cytosol] + H2O [cytosol] + Phosphatidylglycerophosphate (dihexadecanoyl, n-C16:0) [cytosol] → ADP [cytosol] + H+ [cytosol] + Phosphate [cytosol] + Phosphatidylglycerophosphate (dihexadecanoyl, n-C16:0) [periplasm] | several | - | WP_019630688.1 or WP_019633781.1 | -
PHEMEabcpp: Protoheme transport via ABC system (periplasm) | ATP [cytosol] + H2O [cytosol] + Protoheme [cytosol] → ADP [cytosol] + H+ [cytosol] + Phosphate [cytosol] + Protoheme [periplasm] | several | 3.6.3.41 | - | -
PHEt2rpp: L-phenylalanine reversible transport via proton symport (periplasm) | H+ [periplasm] + L-Phenylalanine [periplasm] ⇌ H+ [cytosol] + L-Phenylalanine [cytosol] | several | - | WP_019634423.1 | -
PPA_1pp: Inorganic diphosphatase (one proton translocation) (periplasm) | H2O [cytosol] + Diphosphate [cytosol] → 2 Phosphate [cytosol] + H+ [periplasm] | several | 3.6.1.1 | WP_019631793.1 | -
PPAt2pp: H+/Propionate symporter (periplasm) | H+ [periplasm] + Propionate (n-C3:0) [periplasm] → H+ [cytosol] + Propionate (n-C3:0) [cytosol] | several | - | WP_019630845.1 or WP_019632735.1 | -
PPAt4pp: Na+/Propionate symporter (periplasm) | Sodium [periplasm] + Propionate (n-C3:0) [periplasm] → Sodium [cytosol] + Propionate (n-C3:0) [cytosol] | several | - | WP_019630845.1 or WP_019632735.1 | -
PROabcpp: L-proline transport via ABC system (periplasm) | ATP [cytosol] + H2O [cytosol] + L-Proline [periplasm] → ADP [cytosol] + H+ [cytosol] + Phosphate [cytosol] + L-Proline [cytosol] | several | - | WP_019629818.1 and WP_019629820.1 and WP_019629821.1 | -
PROt2rpp: L-proline reversible transport via proton symport (periplasm) | H+ [periplasm] + L-Proline [periplasm] ⇌ H+ [cytosol] + L-Proline [cytosol] | several | - | WP_019630107.1 or WP_019634423.1 | -
PROGLYabcpp: L-Prolinylglycine (Pro-Gly) transport via ABC system (periplasm) | ATP [cytosol] + H2O [cytosol] + L-Prolinylglycine [periplasm] → ADP [cytosol] + H+ [cytosol] + Phosphate [cytosol] + L-Prolinylglycine [cytosol] | several | - | (WP_019629797.1 and WP_019633833.1 and WP_019633834.1 and WP_026341416.1 and WP_084693152.1) or (WP_019630324.1 and WP_019633831.1 and WP_019633833.1 and WP_019633834.1 and WP_051107958.1) or (WP_019630324.1 and WP_019633833.1 and WP_019633834.1 and WP_026341416.1 and WP_051107958.1) or (WP_019630324.1 and WP_019633833.1 and WP_019633834.1 and WP_026341416.1 and WP_084693152.1) or (WP_019631444.1 and WP_019633833.1 and WP_019633834.1 and WP_026341416.1 and WP_051107958.1) | -
PTRCabcpp: Putrescine transport via ABC system (periplasm) | ATP [cytosol] + H2O [cytosol] + Putrescine [periplasm] → ADP [cytosol] + H+ [cytosol] + Phosphate [cytosol] + Putrescine [cytosol] | several | 3.6.3.31 | WP_019634107.1 or (WP_019634857.1 and WP_019634859.1 and WP_084693511.1 and WP_084693517.1) | -
PYRt4pp: Pyruvate transport via sodium symport | Sodium [periplasm] + Pyruvate [periplasm] → Sodium [cytosol] + Pyruvate [cytosol] | several | - | WP_019630845.1 or WP_019632735.1 | -
RIBabcpp: D-ribose transport via ABC system (periplasm) | ATP [cytosol] + H2O [cytosol] + D-Ribose [periplasm] → ADP [cytosol] + H+ [cytosol] + Phosphate [cytosol] + D-Ribose [cytosol] | several | 3.6.3.17 | WP_026341809.1 | -
SALCHS4abcpp: Salmochelin S4 transport via ABC system periplasm | ATP [cytosol] + H2O [cytosol] + Salmochelin-S4 [cytosol] → ADP [cytosol] + H+ [cytosol] + Phosphate [cytosol] + Salmochelin-S4 [periplasm] | several | - | WP_019630162.1 | -
SALCptspp: Salicin transport via PEPPyr  periplasm | Phosphoenolpyruvate [cytosol] + Salicin [periplasm] → Pyruvate [cytosol] + Salicin 6-phosphate [cytosol] | several | - | - | -
SULFACabcpp: Sulfoacetate transport via ABC system (periplasm) | ATP [cytosol] + H2O [cytosol] + Sulfoacetate [periplasm] → ADP [cytosol] + H+ [cytosol] + Phosphate [cytosol] + Sulfoacetate [cytosol] | several | - | (WP_019630148.1 and WP_019630149.1 and WP_019631531.1) or (WP_019630148.1 and WP_019630149.1 and WP_019634132.1) | -
TARTRDtpp: D Tartrate facilitated transport periplasm | D-tartrate [periplasm] ⇌ D-tartrate [cytosol] | several | - | - | -
TAURabcpp: Taurine transport via ABC system (periplasm) | ATP [cytosol] + H2O [cytosol] + Taurine [periplasm] → ADP [cytosol] + H+ [cytosol] + Phosphate [cytosol] + Taurine [cytosol] | several | 3.6.3.36 | (WP_019630143.1 and WP_019630145.1 and WP_019634801.1) or (WP_019630148.1 and WP_019630149.1 and WP_019634132.1) or (WP_019630152.1 and WP_019630159.1 and WP_019631527.1) | -
TRPt2rpp: L-tryptophan reversible transport via proton symport (periplasm) | H+ [periplasm] + L-Tryptophan [periplasm] ⇌ H+ [cytosol] + L-Tryptophan [cytosol] | several | - | WP_019634423.1 | -
TYRt2rpp: L-tyrosine reversible transport via proton symport (periplasm) | H+ [periplasm] + L-Tyrosine [periplasm] ⇌ H+ [cytosol] + L-Tyrosine [cytosol] | several | - | WP_019634423.1 | -
UHBZ1t_pp: UHBZ1t LPAREN pp RPAREN | H+ [periplasm] + 4-Hydroxybenzoate [periplasm] ⇌ 4-Hydroxybenzoate [cytosol] + H+ [cytosol] | several | - | WP_019630868.1 | -
URAt2pp: Uracil transport in via proton symport (periplasm) | H+ [periplasm] + Uracil [periplasm] → H+ [cytosol] + Uracil [cytosol] | several | - | WP_019630763.1 | -
VALabcpp: L-valine transport via ABC system (periplasm) | ATP [cytosol] + H2O [cytosol] + L-Valine [periplasm] → ADP [cytosol] + H+ [cytosol] + Phosphate [cytosol] + L-Valine [cytosol] | several | - | (WP_019629737.1 and WP_019629739.1 and WP_019630362.1 and WP_019630661.1 and WP_019630662.1) or (WP_019629740.1 and WP_019630662.1 and WP_026341269.1 and WP_026341270.1 and WP_084693175.1) | -
XYLUt2pp: L-xylulose transport in via proton symport (periplasm) | H+ [periplasm] + L-Xylulose [periplasm] → H+ [cytosol] + L-Xylulose [cytosol] | several | - | - | -
ASO4rt2rpp: Arsenate reversible transport via symport (periplasm) | H+ [periplasm] + Arsenate [periplasm] ⇌ Arsenate [cytosol] + H+ [cytosol] | several | - | WP_019632955.1 | -
ASO4t4pp: Arsenate transporter via sodium antiport (periplasm) | Arsenate [cytosol] + Sodium [periplasm] → Sodium [cytosol] + Arsenate [periplasm] | several | - | WP_084693259.1 | -
CYSabcpp: L-cysteine uptake via ABC system (periplasm) | ATP [cytosol] + H2O [cytosol] + L-Cysteine [periplasm] → ADP [cytosol] + L-Cysteine [cytosol] + H+ [cytosol] + Phosphate [cytosol] | several | 3.6.3.21 | WP_019629909.1 and WP_019630632.1 and WP_084693111.1 | -
CYStpp: L-cysteine export via facilitated transport | L-Cysteine [cytosol] → L-Cysteine [periplasm] | several | - | WP_051107901.1 | -
GTHRDabc2pp: Glutathione export via ABC system (cytoplasm to periplasm) | ATP [cytosol] + Reduced glutathione [cytosol] + H2O [cytosol] → ADP [cytosol] + H+ [cytosol] + Phosphate [cytosol] + Reduced glutathione [periplasm] | several | - | WP_019632030.1 | -
GTHRDabcpp: Reduced glutathione via ABC system (periplasm) | ATP [cytosol] + H2O [cytosol] + Reduced glutathione [periplasm] → ADP [cytosol] + Reduced glutathione [cytosol] + H+ [cytosol] + Phosphate [cytosol] | several | - | (WP_019630325.1 and WP_019633835.1 and WP_026341760.1 and WP_084693108.1) or (WP_019631443.1 and WP_019633835.1 and WP_019634094.1 and WP_026341760.1) or (WP_019631443.1 and WP_019633835.1 and WP_026341760.1 and WP_084693108.1) | -
LYSabcpp: L-lysine transport via ABC system (periplasm) | ATP [cytosol] + H2O [cytosol] + L-Lysine [periplasm] → ADP [cytosol] + H+ [cytosol] + L-Lysine [cytosol] + Phosphate [cytosol] | several | 3.6.3.21 | WP_019633221.1 and WP_019633222.1 | -
LYSt3pp: L-lysine transport out via proton antiport (cytoplasm to periplasm) | L-Lysine [cytosol] + H+ [periplasm] → H+ [cytosol] + L-Lysine [periplasm] | several | - | WP_019633400.1 | -
MELIBt2pp: Melibiose transport in via symport (periplasm) | H+ [periplasm] + Melibiose [periplasm] → H+ [cytosol] + Melibiose [cytosol] | several | - | WP_019629947.1 | -
MELIBt3ipp: Melibiose transport in via antiport (periplasm) | Melibiose [cytosol] + H+ [periplasm] → H+ [cytosol] + Melibiose [periplasm] | several | - | WP_019632297.1 | -
THRabcpp: L-threonine transport via ABC system (periplasm) | ATP [cytosol] + H2O [cytosol] + L-Threonine [periplasm] → ADP [cytosol] + H+ [cytosol] + Phosphate [cytosol] + L-Threonine [cytosol] | several | - | WP_019629740.1 and WP_019630662.1 and WP_026341269.1 and WP_026341270.1 and WP_084693175.1 | -
THRt2pp: L-threonine efflux transport via proton antiport (periplasm) | L-Threonine [cytosol] + H+ [periplasm] → H+ [cytosol] + L-Threonine [periplasm] | several | - | WP_019633758.1 | -

Genes: WP_019630845.1, WP_019632735.1, WP_026341679.1, WP_019630948.1, WP_019629797.1, WP_019633833.1, WP_019633834.1, WP_026341416.1, WP_084693152.1, WP_019630324.1, WP_019633831.1, WP_051107958.1, WP_019631444.1, WP_019632297.1, WP_019633221.1, WP_019633222.1, WP_019633762.1, WP_084693259.1, WP_019630649.1, WP_019632955.1, WP_019630148.1, WP_019630149.1, WP_019631531.1, WP_019634132.1, WP_019630152.1, WP_019630159.1, WP_019631527.1, WP_033323276.1, WP_019629036.1, WP_019629818.1, WP_019629820.1, WP_019629821.1, WP_019630107.1, WP_019630523.1, WP_019633908.1, WP_019633909.1, WP_019629909.1, WP_019630632.1, WP_084693111.1, WP_051107901.1, WP_019634199.1, WP_019630143.1, WP_019630145.1, WP_019634801.1, WP_019633925.1, WP_019630162.1, WP_084693057.1, WP_084693274.1, WP_019633327.1, WP_019634456.1, WP_019632030.1, WP_019630325.1, WP_019633835.1, WP_026341760.1, WP_084693108.1, WP_019631443.1, WP_019634094.1, WP_019634405.1, WP_019631798.1, WP_019633593.1, WP_019634423.1, WP_019629737.1, WP_019629739.1, WP_019630362.1, WP_019630661.1, WP_019630662.1, WP_019629740.1, WP_026341269.1, WP_026341270.1, WP_084693175.1, WP_019633400.1, WP_019629947.1, WP_019631129.1, WP_019631130.1, WP_019633758.1, WP_019631931.1, WP_019633781.1, WP_019630688.1, WP_019631793.1, WP_019634107.1, WP_019634857.1, WP_019634859.1, WP_084693511.1, WP_084693517.1, WP_026341809.1, WP_019630868.1, WP_019630763.1